Receptor: nrp2a+plxna2
Organism: Danio rerio

Ligands in cell-cell communication lists:
1. sema3b: listed by CellChatDB; SEMA3 signalling; secreted signaling; PMID 27533782
2. sema3bl: listed by CellChatDB; SEMA3 signalling; secreted signaling; PMID 27533782
3. sema3c: listed by CellChatDB; SEMA3 signalling; secreted signaling; PMID 27533782
4. sema3d (Semaphorin-3D): listed by CellChatDB; SEMA3 signalling; secreted signaling; PMID 27533782
5. sema3fa: listed by CellChatDB; SEMA3 signalling; secreted signaling; PMID 27533782
6. sema3fb: listed by CellChatDB; SEMA3 signalling; secreted signaling; PMID 27533782